Pathway: O-Antigen repeat unit biosynthesis - Bacillus glycinifermentans
KEGG pathway bgy00542
Organism: Bacillus glycinifermentans (Prokaryotes > Bacteria > Bacilli > Bacillus)
Genes are placed on KEGG's reference pathway by orthology. The organism may not use every step.
Class: Metabolism > Glycan biosynthesis and metabolism

O-antigen is a repetitive glycan polymer synthesized as the most variable part in the lipopolysaccharide (LPS) biosynthesis (map00541). Structural diversity of O-antigen repeat units results from genetic diversity as summarized here for completely sequenced Escherichia coli genomes, many of which are for pathogenic strains.

Genes
tagO (BGLY_4193): TagO [K02851; EC 2.7.8.33, 2.7.8.35]
